# Protein biosynthesis > ribosome biogenesis > small ribosomal subunit (SSU) > SSU proteome > component RPS21

Organism: Magnolia biondii
Source: MapMan bin assignment (PLAZA 5.0)

Genes assigned to this bin (2):
- MBI18_g21839_MAGBIO
- MBI19_g29226_MAGBIO

Identifier: 17.1.3.1.23
Parent bin: Protein biosynthesis > ribosome biogenesis > small ribosomal subunit (SSU) > SSU proteome
